Organism: Cellulomonas cellasea. Proteins placed by automatic annotation (unreviewed entries).

Sub-pathway: (S)-tetrahydrodipicolinate from L-aspartate
Step 1 of 4: aspartate kinase (EC 2.7.2.4). Genes: CCE01nite_05620 (A0A4Y3KRL7)
  L-aspartate + ATP = 4-phospho-L-aspartate + ADP [RHEA:23776]
Step 2 of 4: aspartate-semialdehyde dehydrogenase (EC 1.2.1.11). Genes: asd (CCE01nite_05610, A0A4Y3KRD6)
  L-aspartate 4-semialdehyde + phosphate + NADP(+) = 4-phospho-L-aspartate + NADPH + H(+) [RHEA:24284]
Step 3 of 4: 4-hydroxy-tetrahydrodipicolinate synthase (EC 4.3.3.7). Genes: dapA2 (CCE01nite_22660, A0A4Y3KWT9)
  L-aspartate 4-semialdehyde + pyruvate = (2S,4S)-4-hydroxy-2,3,4,5-tetrahydrodipicolinate + H2O + H(+) [RHEA:34171]

Sub-pathway: LL-2,6-diaminopimelate from (S)-tetrahydrodipicolinate (succinylase route)
Step 1 of 3: 2,3,4,5-tetrahydropyridine-2,6-dicarboxylate N-succinyltransferase (EC 2.3.1.117). Genes: dapD (CCE01nite_35300, A0A4Y3KYM4)
  (S)-2,3,4,5-tetrahydrodipicolinate + succinyl-CoA + H2O = (S)-2-succinylamino-6-oxoheptanedioate + CoA [RHEA:17325]

Sub-pathway: DL-2,6-diaminopimelate from LL-2,6-diaminopimelate
Step 1 of 1: diaminopimelate epimerase (EC 5.1.1.7). Genes: dapF (CCE01nite_22360, A0A4Y3KWR2)
  (2S,6S)-2,6-diaminopimelate = meso-2,6-diaminopimelate [RHEA:15393]

Sub-pathway: L-lysine from DL-2,6-diaminopimelate
Step 1 of 1: diaminopimelate decarboxylase (EC 4.1.1.20). Genes: lysA (CCE01nite_34640, A0A4Y3L1T7)
  meso-2,6-diaminopimelate + H(+) = L-lysine + CO2 [RHEA:15101]

Pathway: L-lysine biosynthesis via DAP pathway (amino-acid biosynthesis) in Cellulomonas cellasea.
